A KEGG organism pathway
Organism: Shewanella dokdonensis (Prokaryotes > Bacteria > other Gammaproteobacteria > Shewanella)
Projected from a reference pathway through KEGG orthologs, so not all of it need apply to this organism.

Reactions
L-Aspartate => 4-Phospho-L-aspartate. ATP + L-Aspartate <=> ADP + 4-Phospho-L-aspartate (R00480, EC 2.7.2.4). Catalysed by aspartate kinase: KHX94_15805; bifunctional aspartokinase / homoserine dehydrogenase 1: thrA (KHX94_15260).
Sulfate => Adenylyl sulfate. ATP + Sulfate <=> Diphosphate + Adenylyl sulfate (R00529, EC 2.7.7.4). Catalysed by sulfate adenylyltransferase subunit 1: cysN (KHX94_02400).
Pyruvate + L-Aspartate 4-semialdehyde => (2S,4S)-4-Hydroxy-2,3,4,5-tetrahydrodipicolinate. L-Aspartate 4-semialdehyde + Pyruvate <=> (2S,4S)-4-Hydroxy-2,3,4,5-tetrahydrodipicolinate + H2O (R10147, EC 4.3.3.7). Catalysed by 4-hydroxy-tetrahydrodipicolinate synthase: dapA (KHX94_18365).
(2S,4S)-4-Hydroxy-2,3,4,5-tetrahydrodipicolinate => 2,3,4,5-Tetrahydrodipicolinate. 2,3,4,5-Tetrahydrodipicolinate + NAD+ + H2O <=> (2S,4S)-4-Hydroxy-2,3,4,5-tetrahydrodipicolinate + NADH + H+ (R04198, EC 1.17.1.8). Catalysed by 4-hydroxy-tetrahydrodipicolinate reductase: dapB (KHX94_04575).
(2S,4S)-4-Hydroxy-2,3,4,5-tetrahydrodipicolinate => 2,3,4,5-Tetrahydrodipicolinate. 2,3,4,5-Tetrahydrodipicolinate + NADP+ + H2O <=> (2S,4S)-4-Hydroxy-2,3,4,5-tetrahydrodipicolinate + NADPH + H+ (R04199, EC 1.17.1.8). Catalysed by 4-hydroxy-tetrahydrodipicolinate reductase: dapB.

Other genes on the map
KHX94_01095: aspartate-semialdehyde dehydrogenase [K00133; EC 1.2.1.11]

This pathway is Monobactam biosynthesis - Shewanella dokdonensis.
KEGG pathway sdk00261
Class: Metabolism > Biosynthesis of other secondary metabolites
